Fatty acids biosynthesis in Egibacter rhizosphaerae EGI 80759

Genome GCF_004322855.1 (Actinomycetota); 13 of 15 orthologous groups present.

- AccA, Acetyl-CoA carboxylase alpha subunit (COG0825; EC 6.4.1.2): ER308_RS05690 (WP_131154081.1, 503 aa)
  hydrogencarbonate + acetyl-CoA + ATP = malonyl-CoA + ADP + phosphate + H(+)
- AccC, Biotin carboxylase (COG0439; EC 6.3.4.14): ER308_RS00225 (WP_131153148.1, 427 aa), ER308_RS03250 (WP_131153668.1, 430 aa), ER308_RS15005 (WP_131155734.1, 287 aa)
  N(6)-biotinyl-L-lysyl-[protein] + hydrogencarbonate + ATP = N(6)-carboxybiotinyl-L-lysyl-[protein] + ADP + phosphate + H(+)
- AccD, Acetyl-CoA carboxylase beta subunit (COG0777; EC 6.4.1.2): ER308_RS05690 (WP_131154081.1, 503 aa)
  hydrogencarbonate + acetyl-CoA + ATP = malonyl-CoA + ADP + phosphate + H(+)
- FabD, Malonyl CoA-acyl carrier protein transacylase (COG0331; EC 2.3.1.39): ER308_RS20165 (WP_165492281.1, 308 aa)
  holo-[ACP] + malonyl-CoA = malonyl-[ACP] + CoA
- FabH, 3-oxoacyl-[acyl-carrier-protein] synthase III (COG0332; EC 2.3.1.41;EC 2.3.1.180): ER308_RS14805 (WP_131155698.1, 345 aa), ER308_RS20410 (WP_131156688.1, 341 aa)
  a fatty acyl-[ACP] + malonyl-[ACP] + H(+) = a 3-oxoacyl-[ACP] + holo-[ACP] + CO2; malonyl-[ACP] + acetyl-CoA + H(+) = 3-oxobutanoyl-[ACP] + CO2 + CoA
- FabG, 3-oxoacyl-[acyl-carrier-protein] reductase (COG1028; EC 1.1.1.100): ER308_RS00800 (WP_131153249.1, 254 aa), ER308_RS02045 (WP_131153462.1, 266 aa), ER308_RS02390 (WP_205745852.1, 257 aa), ER308_RS02595 (WP_131153560.1, 263 aa), ER308_RS07425 (WP_131154393.1, 305 aa), ER308_RS09890 (WP_131154834.1, 258 aa), ER308_RS09965 (WP_165491969.1, 259 aa), ER308_RS10380 (WP_131154923.1, 260 aa), ER308_RS10405 (WP_165491981.1, 252 aa), ER308_RS10990 (WP_131155029.1, 287 aa), ER308_RS11930 (WP_131155201.1, 681 aa), ER308_RS12900 (WP_131155371.1, 261 aa), ER308_RS13015 (WP_131155391.1, 263 aa), ER308_RS13110 (WP_131155409.1, 253 aa), ER308_RS13530 (WP_131155479.1, 261 aa), ER308_RS13675 (WP_131155505.1, 272 aa), ER308_RS14480 (WP_165492112.1, 248 aa), ER308_RS15820 (WP_131155889.1, 234 aa), ER308_RS17505 (WP_165492209.1, 240 aa), ER308_RS17515 (WP_131157086.1, 252 aa), ER308_RS18280 (WP_131157101.1, 251 aa), ER308_RS18545 (WP_131156362.1, 260 aa), ER308_RS18910 (WP_131156426.1, 251 aa), ER308_RS18945 (WP_205745736.1, 300 aa), ER308_RS20170 (WP_131156645.1, 237 aa), ER308_RS22565 (WP_240731825.1, 246 aa)
  a (3R)-hydroxyacyl-[ACP] + NADP(+) = a 3-oxoacyl-[ACP] + NADPH + H(+)
- FabI, Enoyl-[acyl-carrier-protein] reductase (COG0623; EC 1.3.1.9): ER308_RS20395 (WP_131156686.1, 259 aa)
  a 2,3-saturated acyl-[ACP] + NAD(+) = a (2E)-enoyl-[ACP] + NADH + H(+)
- FabB, 3-oxoacyl-[acyl-carrier-protein] synthase (COG0304; EC 2.3.1.41): ER308_RS20400 (WP_205745771.1, 405 aa)
  a fatty acyl-[ACP] + malonyl-[ACP] + H(+) = a 3-oxoacyl-[ACP] + holo-[ACP] + CO2
- PaaJ, Acetyl-CoA acetyltransferase (COG0183; EC 2.3.1.9): ER308_RS02400 (WP_205745853.1, 396 aa), ER308_RS05830 (WP_131154104.1, 403 aa), ER308_RS10760 (WP_131154989.1, 396 aa), ER308_RS13130 (WP_131155413.1, 388 aa), ER308_RS16405 (WP_131155994.1, 397 aa), ER308_RS17205 (WP_131156128.1, 402 aa)
  2 acetyl-CoA = acetoacetyl-CoA + CoA
- FadB, 3-hydroxyacyl-CoA dehydrogenase (COG1250; EC 1.1.1.35): ER308_RS02335 (WP_131153518.1, 289 aa), ER308_RS17210 (WP_131156129.1, 690 aa)
  a (3S)-3-hydroxyacyl-CoA + NAD(+) = a 3-oxoacyl-CoA + NADH + H(+)
- CaiD, Enoyl-CoA hydratase/carnithine racemase (COG1024; EC 4.2.1.17;EC 4.2.1.149): ER308_RS00600 (WP_131153216.1, 268 aa), ER308_RS02645 (WP_131153569.1, 259 aa), ER308_RS05530 (WP_131154055.1, 259 aa), ER308_RS07525 (WP_131154412.1, 261 aa), ER308_RS08240 (WP_205745965.1, 249 aa), ER308_RS09885 (WP_131154833.1, 275 aa), ER308_RS14635 (WP_131155668.1, 296 aa), ER308_RS15235 (WP_205745649.1, 260 aa), ER308_RS17210 (WP_131156129.1, 690 aa), ER308_RS17315 (WP_131156149.1, 254 aa)
  (1) a 4-saturated-(3S)-3-hydroxyacyl-CoA = a (3E)-enoyl-CoA + H2O. (2) a (3S)-3-hydroxyacyl-CoA = a (2E)-enoyl-CoA + H2O; (R)-carnitinyl-CoA = crotonobetainyl-CoA + H2O
- CaiA, Acyl-CoA dehydrogenase (COG1960; EC 1.3.99.-): ER308_RS05800 (WP_131154098.1, 389 aa), ER308_RS05805 (WP_131154099.1, 338 aa), ER308_RS06540 (WP_131154228.1, 553 aa), ER308_RS07665 (WP_165491895.1, 396 aa), ER308_RS07875 (WP_131154475.1, 364 aa), ER308_RS09895 (WP_205745993.1, 387 aa), ER308_RS12925 (WP_131155376.1, 393 aa), ER308_RS13105 (WP_131155408.1, 415 aa), ER308_RS13570 (WP_165492077.1, 549 aa), ER308_RS14530 (WP_131155648.1, 586 aa), ER308_RS14650 (WP_131155670.1, 388 aa), ER308_RS14660 (WP_131155672.1, 383 aa), ER308_RS16530 (WP_131156013.1, 394 aa), ER308_RS18670 (WP_131156383.1, 607 aa), ER308_RS20090 (WP_131156630.1, 384 aa), ER308_RS20485 (WP_131156701.1, 384 aa), ER308_RS20715 (WP_131156732.1, 417 aa)
- AcpP, Acyl carrier protein (COG0236): ER308_RS20405 (WP_131156687.1, 78 aa)
Not found in this genome: AccB (COG0511), FabA (COG0764)
